A KEGG organism pathway
Organism: Mycolicibacter terrae (Prokaryotes > Bacteria > Actinomycetota > Mycolicibacter)
The steps and any description are KEGG's general ones. This genome's genes are matched to them by orthology.

Reaction sequence 1 (genes listed for only part of it):
1) Pyruvate => (R)-2-Methylmalate. Reaction R07399. No gene is listed for this step.
2) (R)-2-Methylmalate <=> 2-Methylmaleate. (R)-2-Methylmalate <=> 2-Methylmaleate + H2O (R03896, EC 4.2.1.35). Catalysed by 3-isopropylmalate/(R)-2-methylmalate dehydratase large subunit: leuC (4434518_02637); 3-isopropylmalate/(R)-2-methylmalate dehydratase small subunit: leuD (4434518_02636).
3) 2-Methylmaleate <=> D-erythro-3-Methylmalate. 2-Methylmaleate + H2O <=> D-erythro-3-Methylmalate (R03898, EC 4.2.1.35). Catalysed by 3-isopropylmalate/(R)-2-methylmalate dehydratase large subunit: leuC; 3-isopropylmalate/(R)-2-methylmalate dehydratase small subunit: leuD.
4) D-erythro-3-Methylmalate <=> 2-Oxobutanoate. 2-Oxobutanoate + CO2 + NADH + H+ <=> D-erythro-3-Methylmalate + NAD+ (R00994, EC 1.1.1.85). Catalysed by 3-isopropylmalate dehydrogenase: leuB (4434518_02667).

Further reactions:
- Pyruvate => (S)-2-Acetolactate. (S)-2-Acetolactate + CO2 <=> 2 Pyruvate (R00226, EC 2.2.1.6). Catalysed by acetolactate synthase I/II/III large subunit: ilvG_1 (4434518_00716), ilvX (4434518_01546), ilvB1 (4434518_02671), ilvG_2 (4434518_03291); acetolactate synthase I/III small subunit: ilvH (4434518_02670).
- Itaconate <=> Itaconyl-CoA. ATP + Itaconate + CoA <=> ADP + Orthophosphate + Itaconyl-CoA (R02404, EC 6.2.1.5). Catalysed by succinyl-CoA synthetase alpha subunit: sucD (4434518_00862); succinyl-CoA synthetase beta subunit: sucC (4434518_00861).
- Itaconyl-CoA <=> Itaconate. Succinyl-CoA + Itaconate <=> Succinate + Itaconyl-CoA (R02407, EC 2.8.3.-). Catalysed by itaconate CoA-transferase: frc_3 (4434518_00718).
- (S)-2-Methylmalate <=> (3S)-Citramalyl-CoA. Succinyl-CoA + (S)-2-Methylmalate <=> Succinate + (3S)-Citramalyl-CoA (R03154, EC 2.8.3.22). Catalysed by itaconate CoA-transferase: frc_3.

This pathway is C5-Branched dibasic acid metabolism - Mycolicibacter terrae.
KEGG pathway mter00660
Class: Metabolism > Carbohydrate metabolism
